Organism: Constantimarinum furrinae ALE3EI, genome GCF_014295415.1 (Bacteroidota); 8 of 12 orthologous groups of one pathway present.

- AtpA, FoF1-type ATP synthase, alpha subunit (COG0056; EC 7.1.2.2): ALE3EI_RS04440 (WP_186991241.1, 526 aa)
- AtpD, FoF1-type ATP synthase, beta subunit (COG0055; EC 7.1.2.2): ALE3EI_RS03550 (WP_186990906.1, 501 aa)
- AtpG, FoF1-type ATP synthase, gamma subunit (COG0224; EC 7.1.2.2): ALE3EI_RS04435 (WP_186991239.1, 290 aa)
- AtpH, FoF1-type ATP synthase, delta subunit (COG0712; EC 7.1.2.2): ALE3EI_RS04445 (WP_186991243.1, 180 aa)
- AtpC, FoF1-type ATP synthase, epsilon subunit (COG0355; EC 7.1.2.2): ALE3EI_RS03545 (WP_186990904.1, 92 aa)
- AtpB, FoF1-type ATP synthase, membrane subunit a (COG0356; EC 7.1.2.2): ALE3EI_RS04460 (WP_233279998.1, 363 aa)
- AtpF, FoF1-type ATP synthase, membrane subunit b or b' (COG0711; EC 7.1.2.2): ALE3EI_RS04450 (WP_186991244.1, 164 aa)
- AtpE, FoF1-type ATP synthase, membrane subunit c/Archaeal/vacuolar-type H+-ATPase, subunit K (COG0636; EC 7.1.2.2): ALE3EI_RS04455 (WP_186991246.1, 80 aa)
Not found in this genome: AtpI (COG3312), AtpZ (COG5336), Atp1 (COG5756), AtpR (COG5757)

Pathway or system: FoF1-type ATP synthase.
